Receptor: ITGA2
Organism: Canis lupus familiaris

Ligands in cell-cell communication lists:
CDH1 (Cadherin-1): listed by ConnectomeDB2025; inferred from the human pair; PMID 12392763
CHAD: listed by ConnectomeDB2025; inferred from the human pair; PMID 9281592
COL11A1: listed by ConnectomeDB2025; inferred from the human pair; PMID 36233024
COL11A2: listed by ConnectomeDB2025; inferred from the human pair; PMID 36233024
COL1A1 (Collagen alpha-1(I) chain): listed by ConnectomeDB2025; inferred from the human pair; PMID 16043429, 33026975, 7688313
COL1A2 (Collagen alpha-2(I) chain): listed by ConnectomeDB2025; inferred from the human pair; PMID 16043429, 33026975
COL2A1: listed by ConnectomeDB2025; inferred from the human pair; PMID 10713152, 16043429, 7520045, 7688313
COL3A1: listed by ConnectomeDB2025; inferred from the human pair; PMID 14970208, 16043429, 33026975
COL4A1: listed by ConnectomeDB2025; inferred from the human pair; PMID 10381815, 33026975
COL4A2: listed by ConnectomeDB2025; inferred from the human pair; PMID 10381815, 12123670
COL4A3: listed by ConnectomeDB2025; inferred from the human pair; PMID 10381815, 12123670
COL4A4: listed by ConnectomeDB2025; inferred from the human pair; PMID 10381815, 12123670
COL4A5 (Collagen alpha-5(IV) chain): listed by ConnectomeDB2025; inferred from the human pair; PMID 10381815
COL4A6: listed by ConnectomeDB2025; inferred from the human pair; PMID 10381815, 12123670
COL5A1: listed by ConnectomeDB2025; inferred from the human pair; PMID 14970208
COL8A1: listed by ConnectomeDB2025; inferred from the human pair; PMID 10666376
FN1 (Fibronectin (Fragment)): listed by ConnectomeDB2025; inferred from the human pair; PMID 7688313
HSPG2: listed by ConnectomeDB2025; inferred from the human pair; PMID 15240572, 24509440
LAMA1: listed by ConnectomeDB2025; inferred from the human pair; PMID 9688542
LAMA2: listed by ConnectomeDB2025; inferred from the human pair; PMID 9361014
MMP1: listed by ConnectomeDB2025; inferred from the human pair; PMID 11359774
TNC: listed by ConnectomeDB2025; inferred from the human pair; PMID 9219848